One subsystem of EMBL GEMs Chryseobacterium chaponense DSM 23145, a genome-scale metabolic model of Chryseobacterium chaponense DSM 23145: 66 reactions and 9 genes.
The model file names no subsystems; reactions are grouped by the subsystem or pathway that their identifiers have in BiGG, VMH, KEGG or MetaCyc, so a group may be only a fragment of its pathway.

1. 2-acyl-glycerophospho-ethanolamine acyltransferase (n-C14:1)
   2-Acyl-sn-glycero-3-phosphoethanolamine (n-C14:1) + ATP + Tetradecenoate (n-C14:1) => AMP + Phosphatidylethanolamine (ditetradec-7-enoyl, n-C14:1) + Diphosphate  (cytosol)

2. 2-acyl-glycerophospho-glycerol acyltransferase (n-C12:0)
   2-Acyl-sn-glycero-3-phosphoglycerol (n-C12:0) + ATP + Dodecanoate (n-C12:0) => AMP + Phosphatidylglycerol (didodecanoyl, n-C12:0) + Diphosphate  (cytosol)

3. 2-acyl-glycerophospho-glycerol acyltransferase (n-C14:0)
   2-Acyl-sn-glycero-3-phosphoglycerol (n-C14:0) + ATP + Tetradecanoate (n-C14:0) => AMP + Phosphatidylglycerol (ditetradecanoyl, n-C14:0) + Diphosphate  (cytosol)

4. 2-acyl-glycerophospho-glycerol acyltransferase (n-C16:0)
   2-Acyl-sn-glycero-3-phosphoglycerol (n-C16:0) + ATP + Hexadecanoate (n-C16:0) => AMP + Phosphatidylglycerol (dihexadecanoyl, n-C16:0) + Diphosphate  (cytosol)

5. Acyl-(acyl carrier protein):phosphate acyltransferase (C18:1)
   H+ + Cis-octadec-11-enoyl-[acyl-carrier protein] (n-C18:1) + Phosphate => Acyl carrier protein + Octadecanoyl-phosphate (n-C18:1)  (cytosol)

6. Acylphosphatase (C18:1)
   H2O + Octadecanoyl-phosphate (n-C18:1) => 2 H+ + Octadecenoate (n-C18:1) + Phosphate  (cytosol)

7. Diacylglycerol kinase (n-C12:0)
   1,2-Diacyl-sn-glycerol (didodecanoyl, n-C12:0) + ATP => ADP + H+ + 1,2-didodecanoyl-sn-glycerol 3-phosphate  (cytosol)
   Genes: WP_076385757.1

8. CDP-diacylglycerol synthetase (n-C12:0), EC 2.7.7.41
   CTP + H+ + 1,2-didodecanoyl-sn-glycerol 3-phosphate => CDP-1,2-didodecanoylglycerol + Diphosphate  (cytosol)
   Genes: WP_076385311.1 or WP_076386853.1

9. Phosphatidylserine syntase (n-C12:0), EC 2.7.8.8
   CDP-1,2-didodecanoylglycerol + L-Serine => CMP + H+ + Phosphatidylserine (didodecanoyl, n-C12:0)  (cytosol)
   Genes: WP_076387773.1

10. Phosphatidylserine decarboxylase (n-C12:0), EC 4.1.1.65
   H+ + Phosphatidylserine (didodecanoyl, n-C12:0) => CO2 + Phosphatidylethanolamine (didodecanoyl, n-C12:0)  (cytosol)
   Genes: WP_076384841.1 or WP_076386613.1

11. Diacylglycerol kinase (n-C14:0)
   1,2-Diacyl-sn-glycerol (ditetradecanoyl, n-C14:0) + ATP => ADP + H+ + 1,2-ditetradecanoyl-sn-glycerol 3-phosphate  (cytosol)
   Genes: WP_076385757.1

12. CDP-diacylglycerol synthetase (n-C14:0), EC 2.7.7.41
   CTP + H+ + 1,2-ditetradecanoyl-sn-glycerol 3-phosphate => CDP-1,2-ditetradecanoylglycerol + Diphosphate  (cytosol)
   Genes: WP_076385311.1 or WP_076386853.1

13. Phosphatidylserine syntase (n-C14:0)
   CDP-1,2-ditetradecanoylglycerol + L-Serine => CMP + H+ + Phosphatidylserine (ditetradecanoyl, n-C14:0)  (cytosol)
   Genes: WP_076387773.1

14. Phosphatidylserine decarboxylase (n-C14:0)
   H+ + Phosphatidylserine (ditetradecanoyl, n-C14:0) => CO2 + Phosphatidylethanolamine (ditetradecanoyl, n-C14:0)  (cytosol)
   Genes: WP_076384841.1 or WP_076386613.1

15. Diacylglycerol kinase (n-C14:1)
   1,2-Diacyl-sn-glycerol (ditetradec-7-enoyl, n-C14:1) + ATP => ADP + H+ + 1,2-ditetradec-7-enoyl-sn-glycerol 3-phosphate  (cytosol)
   Genes: WP_076385757.1

16. CDP-diacylglycerol synthetase (n-C14:1), EC 2.7.7.41
   CTP + H+ + 1,2-ditetradec-7-enoyl-sn-glycerol 3-phosphate => CDP-1,2-ditetradec-7-enoylglycerol + Diphosphate  (cytosol)
   Genes: WP_076386853.1

17. Phosphatidylserine syntase (n-C14:1)
   CDP-1,2-ditetradec-7-enoylglycerol + L-Serine => CMP + H+ + Phosphatidylserine (ditetradec-7-enoyl, n-C14:1)  (cytosol)
   Genes: WP_076387773.1

18. Phosphatidylserine decarboxylase (n-C14:1)
   H+ + Phosphatidylserine (ditetradec-7-enoyl, n-C14:1) => CO2 + Phosphatidylethanolamine (ditetradec-7-enoyl, n-C14:1)  (cytosol)
   Genes: WP_076386613.1

19. Diacylglycerol kinase (n-C16:0), EC 2.7.1.107
   1,2-Diacyl-sn-glycerol (dihexadecanoyl, n-C16:0) + ATP => ADP + H+ + 1,2-dihexadecanoyl-sn-glycerol 3-phosphate  (cytosol)
   Genes: WP_076385757.1

20. CDP-diacylglycerol synthetase (n-C16:0), EC 2.7.7.41
   CTP + H+ + 1,2-dihexadecanoyl-sn-glycerol 3-phosphate => CDP-1,2-dihexadecanoylglycerol + Diphosphate  (cytosol)
   Genes: WP_076385311.1 or WP_076386853.1

21. Phosphatidylserine syntase (n-C16:0), EC 2.7.8.8
   CDP-1,2-dihexadecanoylglycerol + L-Serine => CMP + H+ + Phosphatidylserine (dihexadecanoyl, n-C16:0)  (cytosol)
   Genes: WP_076387773.1

22. Phosphatidylserine decarboxylase (n-C16:0), EC 4.1.1.65
   H+ + Phosphatidylserine (dihexadecanoyl, n-C16:0) => CO2 + Phosphatidylethanolamine (dihexadecanoyl, n-C16:0)  (cytosol)
   Genes: WP_076384841.1 or WP_076386613.1

23. Diacylglycerol kinase (n-C16:1)
   1,2-Diacyl-sn-glycerol (dihexadec-9-enoyl, n-C16:1) + ATP => ADP + H+ + 1,2-dihexadec-9-enoyl-sn-glycerol 3-phosphate  (cytosol)
   Genes: WP_076385757.1

24. CDP-diacylglycerol synthetase (n-C16:1), EC 2.7.7.41
   CTP + H+ + 1,2-dihexadec-9-enoyl-sn-glycerol 3-phosphate => CDP-1,2-dihexadec-9-enoylglycerol + Diphosphate  (cytosol)
   Genes: WP_076385311.1 or WP_076386853.1

25. Phosphatidylserine syntase (n-C16:1), EC 2.7.8.8
   CDP-1,2-dihexadec-9-enoylglycerol + L-Serine => CMP + H+ + Phosphatidylserine (dihexadec-9-enoyl, n-C16:1)  (cytosol)
   Genes: WP_076387773.1

26. Phosphatidylserine decarboxylase (n-C16:1), EC 4.1.1.65
   H+ + Phosphatidylserine (dihexadec-9-enoyl, n-C16:1) => CO2 + Phosphatidylethanolamine (dihexadec-9enoyl, n-C16:1)  (cytosol)
   Genes: WP_076384841.1 or WP_076386613.1

27. Diacylglycerol kinase (n-C18:0)
   1,2-Diacyl-sn-glycerol (dioctadecanoyl, n-C18:0) + ATP => ADP + H+ + 1,2-dioctadecanoyl-sn-glycerol 3-phosphate  (cytosol)
   Genes: WP_076385757.1

28. CDP-diacylglycerol synthetase (n-C18:0), EC 2.7.7.41
   CTP + H+ + 1,2-dioctadecanoyl-sn-glycerol 3-phosphate => CDP-1,2-dioctadecanoylglycerol + Diphosphate  (cytosol)
   Genes: WP_076385311.1 or WP_076386853.1

29. Phosphatidylserine syntase (n-C18:0), EC 2.7.8.8
   CDP-1,2-dioctadecanoylglycerol + L-Serine => CMP + H+ + Phosphatidylserine (dioctadecanoyl, n-C18:0)  (cytosol)
   Genes: WP_076387773.1

30. Phosphatidylserine decarboxylase (n-C18:0), EC 4.1.1.65
   H+ + Phosphatidylserine (dioctadecanoyl, n-C18:0) => CO2 + Phosphatidylethanolamine (dioctadecanoyl, n-C18:0)  (cytosol)
   Genes: WP_076384841.1 or WP_076386613.1

31. Diacylglycerol kinase (n-C18:1)
   1,2-Diacyl-sn-glycerol (dioctadec-11-enoyl, n-C18:1) + ATP => ADP + H+ + 1,2-dioctadec-11-enoyl-sn-glycerol 3-phosphate  (cytosol)
   Genes: WP_076385757.1

32. CDP-diacylglycerol synthetase (n-C18:1), EC 2.7.7.41
   CTP + H+ + 1,2-dioctadec-11-enoyl-sn-glycerol 3-phosphate => CDP-1,2-dioctadec-11-enoylglycerol + Diphosphate  (cytosol)
   Genes: WP_076385311.1 or WP_076386853.1

33. Phosphatidylserine syntase (n-C18:1), EC 2.7.8.8
   CDP-1,2-dioctadec-11-enoylglycerol + L-Serine => CMP + H+ + Phosphatidylserine (dioctadec-11-enoyl, n-C18:1)  (cytosol)
   Genes: WP_076387773.1

34. Phosphatidylserine decarboxylase (n-C18:1), EC 4.1.1.65
   H+ + Phosphatidylserine (dioctadec-11-enoyl, n-C18:1) => CO2 + Phosphatidylethanolamine (dioctadec-11-enoyl, n-C18:1)  (cytosol)
   Genes: WP_076384841.1 or WP_076386613.1

35. Glycerol-3-phosphate acyltransferase (C12:0), EC 2.3.1.15
   Dodecanoyl-ACP (n-C12:0ACP) + Glycerol 3-phosphate => 1-dodecanoyl-sn-glycerol 3-phosphate + Acyl carrier protein  (cytosol)

36. 1-tetradecanoyl-sn-glycerol 3-phosphate O-acyltransferase (n-C12:0), EC 2.3.1.51
   1-dodecanoyl-sn-glycerol 3-phosphate + Dodecanoyl-ACP (n-C12:0ACP) => Acyl carrier protein + 1,2-didodecanoyl-sn-glycerol 3-phosphate  (cytosol)

37. Glycerol-3-phosphate acyltransferase (C14:0), EC 2.3.1.15
   Glycerol 3-phosphate + Myristoyl-ACP (n-C14:0ACP) => 1-tetradecanoyl-sn-glycerol 3-phosphate + Acyl carrier protein  (cytosol)

38. 1-tetradecanoyl-sn-glycerol 3-phosphate O-acyltransferase (n-C14:0), EC 2.3.1.51
   1-tetradecanoyl-sn-glycerol 3-phosphate + Myristoyl-ACP (n-C14:0ACP) => Acyl carrier protein + 1,2-ditetradecanoyl-sn-glycerol 3-phosphate  (cytosol)

39. Glycerol-3-phosphate acyltransferase (C14:1), EC 2.3.1.15
   Glycerol 3-phosphate + Cis-tetradec-7-enoyl-[acyl-carrier protein] (n-C14:1) => 1-tetradec-7-enoyl-sn-glycerol 3-phosphate + Acyl carrier protein  (cytosol)

40. 1-tetradec-7-enoyl-sn-glycerol 3-phosphate O-acyltransferase (n-C14:1), EC 2.3.1.51
   1-tetradec-7-enoyl-sn-glycerol 3-phosphate + Cis-tetradec-7-enoyl-[acyl-carrier protein] (n-C14:1) => Acyl carrier protein + 1,2-ditetradec-7-enoyl-sn-glycerol 3-phosphate  (cytosol)

41. Glycerol-3-phosphate acyltransferase (C16:0), EC 2.3.1.15
   Glycerol 3-phosphate + Palmitoyl-ACP (n-C16:0ACP) => 1-hexadecanoyl-sn-glycerol 3-phosphate + Acyl carrier protein  (cytosol)

42. 1-hexadecanoyl-sn-glycerol 3-phosphate O-acyltransferase (n-C16:0), EC 2.3.1.51
   1-hexadecanoyl-sn-glycerol 3-phosphate + Palmitoyl-ACP (n-C16:0ACP) => Acyl carrier protein + 1,2-dihexadecanoyl-sn-glycerol 3-phosphate  (cytosol)
   Genes: WP_084566424.1

43. Glycerol-3-phosphate acyltransferase (C18:0), EC 2.3.1.15
   Glycerol 3-phosphate + Octadecanoyl-ACP (n-C18:0ACP) => 1-octadecanoyl-sn-glycerol 3-phosphate + Acyl carrier protein  (cytosol)

44. 1-octadecanoyl-sn-glycerol 3-phosphate O-acyltransferase (n-C18:0), EC 2.3.1.51
   1-octadecanoyl-sn-glycerol 3-phosphate + Octadecanoyl-ACP (n-C18:0ACP) => Acyl carrier protein + 1,2-dioctadecanoyl-sn-glycerol 3-phosphate  (cytosol)

45. Glycerol-3-phosphate dehydrogenase (NAD), EC 1.1.1.94
   Glycerol 3-phosphate + NAD+ <=> Dihydroxyacetone phosphate + H+ + NADH  (cytosol)
   Genes: WP_076384440.1 or WP_076388114.1

46. Phosphatidate phosphatase (periplasmic, n-C12:0)
   H2O + 1,2-didodecanoyl-sn-glycerol 3-phosphate => 1,2-Diacyl-sn-glycerol (didodecanoyl, n-C12:0) + Phosphate  (periplasm)

47. Phosphatidate phosphatase (periplasmic, n-C14:0)
   H2O + 1,2-ditetradecanoyl-sn-glycerol 3-phosphate => 1,2-Diacyl-sn-glycerol (ditetradecanoyl, n-C14:0) + Phosphate  (periplasm)

48. Phosphatidate phosphatase (periplasmic, n-C14:1)
   H2O + 1,2-ditetradec-7-enoyl-sn-glycerol 3-phosphate => 1,2-Diacyl-sn-glycerol (ditetradec-7-enoyl, n-C14:1) + Phosphate  (periplasm)

49. Phosphatidate phosphatase (periplasmic, n-C16:0), EC 3.1.3.4
   H2O + 1,2-dihexadecanoyl-sn-glycerol 3-phosphate => 1,2-Diacyl-sn-glycerol (dihexadecanoyl, n-C16:0) + Phosphate  (periplasm)

50. Phosphatidate phosphatase (periplasmic, n-C16:1)
   H2O + 1,2-dihexadec-9-enoyl-sn-glycerol 3-phosphate => 1,2-Diacyl-sn-glycerol (dihexadec-9-enoyl, n-C16:1) + Phosphate  (periplasm)

51. Phosphatidate phosphatase (periplasmic, n-C18:0)
   H2O + 1,2-dioctadecanoyl-sn-glycerol 3-phosphate => 1,2-Diacyl-sn-glycerol (dioctadecanoyl, n-C18:0) + Phosphate  (periplasm)

52. Phosphatidate phosphatase (periplasmic, n-C18:1)
   H2O + 1,2-dioctadec-11-enoyl-sn-glycerol 3-phosphate => 1,2-Diacyl-sn-glycerol (dioctadec-11-enoyl, n-C18:1) + Phosphate  (periplasm)

53. Phospholipase A1 (phosphatidylethanolamine, n-C14:1) (periplasm)
   H2O + Phosphatidylethanolamine (ditetradec-7-enoyl, n-C14:1) => 2-Acyl-sn-glycero-3-phosphoethanolamine (n-C14:1) + H+ + Tetradecenoate (n-C14:1)  (periplasm)

54. Phospholipase A1 (phosphatidylglycerol, n-C12:0) (periplasm)
   H2O + Phosphatidylglycerol (didodecanoyl, n-C12:0) => 2-Acyl-sn-glycero-3-phosphoglycerol (n-C12:0) + Dodecanoate (n-C12:0) + H+  (periplasm)

55. Phospholipase A1 (phosphatidylglycerol, n-C14:0) (periplasm)
   H2O + Phosphatidylglycerol (ditetradecanoyl, n-C14:0) => 2-Acyl-sn-glycero-3-phosphoglycerol (n-C14:0) + H+ + Tetradecanoate (n-C14:0)  (periplasm)

56. Phospholipase A1 (phosphatidylglycerol, n-C16:0) (periplasm)
   H2O + Phosphatidylglycerol (dihexadecanoyl, n-C16:0) => 2-Acyl-sn-glycero-3-phosphoglycerol (n-C16:0) + H+ + Hexadecanoate (n-C16:0)  (periplasm)

57. Phospholipase A2 (phosphatidylethanolamine, n-C12:0) (periplasm)
   H2O + Phosphatidylethanolamine (didodecanoyl, n-C12:0) => 1-Acyl-sn-glycero-3-phosphoethanolamine (n-C12:0) + Dodecanoate (n-C12:0) + H+  (periplasm)

58. Lysophospholipase L1 (2-acylglycerophosphoethanolamine, n-C12:0) (periplasm)
   1-Acyl-sn-glycero-3-phosphoethanolamine (n-C12:0) + H2O => Dodecanoate (n-C12:0) + Sn-Glycero-3-phosphoethanolamine + H+  (periplasm)

59. Phospholipase A2 (phosphatidylethanolamine, n-C14:0) (periplasm)
   H2O + Phosphatidylethanolamine (ditetradecanoyl, n-C14:0) => 1-Acyl-sn-glycero-3-phosphoethanolamine (n-C14:0) + H+ + Tetradecanoate (n-C14:0)  (periplasm)

60. Lysophospholipase L1 (2-acylglycerophosphoethanolamine, n-C14:0) (periplasm)
   1-Acyl-sn-glycero-3-phosphoethanolamine (n-C14:0) + H2O => Sn-Glycero-3-phosphoethanolamine + H+ + Tetradecanoate (n-C14:0)  (periplasm)

61. Phospholipase A2 (phosphatidylethanolamine, n-C14:1) (periplasm)
   H2O + Phosphatidylethanolamine (ditetradec-7-enoyl, n-C14:1) => 1-Acyl-sn-glycero-3-phosphoethanolamine (n-C14:1) + H+ + Tetradecenoate (n-C14:1)  (periplasm)

62. Lysophospholipase L1 (2-acylglycerophosphoethanolamine, n-C14:1) (periplasm)
   1-Acyl-sn-glycero-3-phosphoethanolamine (n-C14:1) + H2O => Sn-Glycero-3-phosphoethanolamine + H+ + Tetradecenoate (n-C14:1)  (periplasm)

63. Phospholipase A2 (phosphatidylethanolamine, n-C16:0) (periplasm)
   H2O + Phosphatidylethanolamine (dihexadecanoyl, n-C16:0) => 1-Acyl-sn-glycero-3-phosphoethanolamine (n-C16:0) + H+ + Hexadecanoate (n-C16:0)  (periplasm)

64. Lysophospholipase L1 (2-acylglycerophosphoethanolamine, n-C16:0) (periplasm)
   1-Acyl-sn-glycero-3-phosphoethanolamine (n-C16:0) + H2O => Sn-Glycero-3-phosphoethanolamine + H+ + Hexadecanoate (n-C16:0)  (periplasm)

65. Phospholipase A2 (phosphatidylethanolamine, n-C18:0) (periplasm)
   H2O + Phosphatidylethanolamine (dioctadecanoyl, n-C18:0) => 1-Acyl-sn-glycero-3-phosphoethanolamine (n-C18:0) + H+ + Octadecanoate (n-C18:0)  (periplasm)

66. Lysophospholipase L1 (2-acylglycerophosphoethanolamine, n-C18:0) (periplasm)
   1-Acyl-sn-glycero-3-phosphoethanolamine (n-C18:0) + H2O => Sn-Glycero-3-phosphoethanolamine + H+ + Octadecanoate (n-C18:0)  (periplasm)

Subsystem: Glycerophospholipid metabolism